One subsystem of EMBL GEMs Streptococcus pseudoporcinus LQ 940 04, a genome-scale metabolic model of Streptococcus pseudoporcinus LQ 940 04: 10 reactions and 6 genes.
The model file names no subsystems; reactions are grouped by the subsystem or pathway that their identifiers have in BiGG, VMH, KEGG or MetaCyc, so a group may be only a fragment of its pathway.

- S-Adenosyl-L-homocysteine + H2O ⇌ Adenosine + L-Homocysteine in the cytosol. Adenosylhomocysteinase (EC 3.3.1.1), no gene assigned.
- S-Adenosyl-L-homocysteine + H2O → Adenine + S-Ribosyl-L-homocysteine in the cytosol. S-adenosylhomocysteine nucleosidase (EC 3.2.2.9), encoded by EL147_RS08850.
- S-Ribosyl-L-homocysteine → 4,5-dihydroxy-2,3-pentanedione + L-Homocysteine in the cytosol. S-ribosylhomocysteine cleavage enzyme (EC 4.4.1.21), encoded by EL147_RS08125.
- 4,5-dihydroxy-2,3-pentanedione → H2O + 4-hydroxy-5-methyl-3(2H)-furanone in the cytosol. 4,5-dihydroxy-2,3-pentanedione cyclization (spontaneous), spontaneous (no gene).
- S-Adenosyl-L-methionine + Cytosine ⇌ S-Adenosyl-L-homocysteine + H+ + 5-Methylcytosine in the cytosol. Cytosine 5 methyltransferase (EC 2.1.1.37), encoded by dcm.
- ATP + H2O + L-Methionine → S-Adenosyl-L-methionine + Phosphate + Diphosphate in the cytosol. Methionine adenosyltransferase (EC 2.5.1.6), encoded by EL147_RS00655 or metK.
- Hydrogen peroxide + L-Methionine → H2O + L-Methionine Sulfoxide in the cytosol. Methionine oxidation (spontaneous), spontaneous (no gene).
- L-Methionine Sulfoxide + Reduced thioredoxin → H2O + L-Methionine + Oxidized thioredoxin in the cytosol. L-methionine-S-oxide reductase (EC 1.8.4.14), encoded by msrB.
- Hydrogen peroxide + L-Methionine → H2O + L-methionine-R-sulfoxide in the cytosol. Methionine oxidation 2 (spontaneous), spontaneous (no gene).
- L-methionine-R-sulfoxide + Reduced thioredoxin → H2O + L-Methionine + Oxidized thioredoxin in the cytosol. L-methionine-R-sulfoxide reductase (EC 1.8.4.14), encoded by msrB.

Subsystem: Methionine Metabolism